Fatty acid beta-oxidation in Leptospira congkakensis

Class: Lipid metabolism. Proteins placed by automatic annotation (unreviewed entries).

Other members. Genes: EHQ69_13075 (A0A4Z1AIA9)
